Herpes simplex virus 1 infection - Phalacrocorax carbo (great cormorant)
KEGG pathway pcao05168
Organism: Phalacrocorax carbo (great cormorant) (Eukaryotes > Animals > Birds > other Neoaves)
Projected from a reference pathway through KEGG orthologs, so not all of it need apply to this organism.
Class: Human Diseases > Infectious disease: viral

Herpes simplex virus 1(HSV-1) is a common human pathogen, which initially infects orofacial mucosal surfaces. The virus replicates in epithelial cells at these sites, causing clinically overt disease characterized by vesicular lesions. HSV-1 then penetrates to the nervous system and establishes latency in sensory neurons. Throughout the lifetime of the host, HSV-1 may reactivate from its latent state and reinitiate a lytic infection cycle. HSV-1 has developed various mechanisms to escape its host innate immune responses and increased its capacity to replicate and to persist. ICP34.5, ICP0, ICP27, Us11 and Vhs (UL41) are the proteins involved in viral interference.

[Interactions and regulation (reference wiring, genes placed by orthology)]
- TRAF2/TRAF5 acts indirectly on CHUK/IKBKB (phosphorylation).
- CHUK/IKBKB phosphorylates NFKBIA.
- 104039361 [TLR2] activates MYD88.
- MYD88 activates the complex of IRAK4 + TRAF6.
- The complex of IRAK4 + TRAF6 activates CHUK and the complex of TAB1/TAB2 + MAP3K7.
- The complex of TAB1/TAB2 + MAP3K7 activates CHUK/IKBKB.
- 104053412 [SYK] activates CARD9.
- NFKB1 induces expression of BIRC2 and NFKB1.
- C3 binds C5.
- TLR3 activates TICAM1.
- TICAM1 activates the complex of IRAK4 + TRAF6.
- NFKB1 induces expression of CCL5, IL6 and IL12A/IL12B.
- CGAS activates Cyclic GMP-AMP.
- Cyclic GMP-AMP activates STING1.
- STING1 binds TBK1.
- TRAF3 activates TBK1.
- EIF2AK2 phosphorylates EIF2S1/104050421 [EIF2S1].
- PPP1CC/PPP1CB inhibits EIF2S1/104050421 [EIF2S1] by dephosphorylation.
- 2-5A activates RNASEL.
- 104039528 [IFNA]/104050721 [IFNB] activates IFNAR1/IFNAR2.
- IFNAR1/IFNAR2 binds JAK1.
- JAK1 activates STAT1 by phosphorylation.
- STAT1 induces expression of 104046566 [ZC3HAV1] and EIF2AK2.
- IFNG activates IFNGR1/IFNGR2/104052259 [IFNGR2].
- IFNGR1/IFNGR2/104052259 [IFNGR2] binds JAK1/JAK2.
- JAK1/JAK2 activates STAT1 by phosphorylation.
- SRPK1 activates SRSF1 group (SRSF1, SRSF3, SRSF6, SRSF5, SRSF4, 104040888 [SRSF7]) by phosphorylation.
- PIK3CD group (PIK3CD, PIK3CB, PIK3CA, PIK3R1, PIK3R3) activates Phosphatidylinositol-3,4,5-trisphosphate.
- Phosphatidylinositol-3,4,5-trisphosphate activates AKT1/AKT2/AKT3.
- AKT1/AKT2/AKT3 inhibits the complex of TSC1 + TSC2.
- The complex of TSC1 + TSC2 inhibits RHEB.
- RHEB activates MTOR.
- MTOR inhibits EIF4EBP1.
- FASLG activates FAS.
- FAS activates FADD.
- FADD activates CASP8/104042978 [CASP8].
- CASP8/104042978 [CASP8] activates CASP3 and BID.
- BID activates BAK1.
- BAK1 activates 104048577 [CYC]/104050046 [CYC].
- 104048577 [CYC]/104050046 [CYC] activates CASP9.
- CASP9 activates CASP3.
- TNFRSF1A indirectly activates TRADD.
- TRADD activates FADD.
- APAF1 activates CASP9.

[Genes]
- TRAF2 (104048946): TNF receptor-associated factor 2 [K03173; EC 2.3.2.27]
- TRAF5 (104041089): TNF receptor-associated factor 5 [K09849]
- IKBKB (104039708): inhibitor of nuclear factor kappa-B kinase subunit beta [K07209; EC 2.7.11.10]
- CHUK (104041028): inhibitor of nuclear factor kappa-B kinase subunit alpha [K04467; EC 2.7.11.10]
- NFKBIA (104040479): NF-kappa-B inhibitor alpha [K04734]
- NFKB1 (104053716): nuclear factor NF-kappa-B p105 subunit [K02580]
- BIRC2 (104046076): inhibitor of apoptosis protein-like [K16060]
- NECTIN1 (104047039): LOW QUALITY PROTEIN: nectin-1-like [K06081]
- PTPN11 (104047711): tyrosine-protein phosphatase non-receptor type 11 [K07293; EC 3.1.3.48]
- ITGB3 (104041447): integrin beta-3 [K06493]
- 104053412: tyrosine-protein kinase SYK [K05855; EC 2.7.10.2]
- CARD9 (104045459): caspase recruitment domain-containing protein 9 [K12794]
- 104050721: interferon-like [K05415]
- C3 (104047284): LOW QUALITY PROTEIN: complement C3 [K03990]
- C5 (104041648): complement C5 [K03994]
- 104039361: toll-like receptor 2 type-2 [K10159]
- MYD88 (104045422): myeloid differentiation primary response protein MyD88 [K04729]
- TLR3 (104045872): toll-like receptor 3 [K05401]
- TICAM1 (104052158): TIR domain-containing adapter molecule 1 [K05842]
- IRAK4 (104051466): LOW QUALITY PROTEIN: interleukin-1 receptor-associated kinase 4 [K04733; EC 2.7.11.1]
- TRAF6 (104039330): TNF receptor-associated factor 6 [K03175; EC 2.3.2.27]
- MAP3K7 (104040114): mitogen-activated protein kinase kinase kinase 7 isoform X1 [K04427; EC 2.7.11.25]
- TAB1 (104048535): TGF-beta-activated kinase 1 and MAP3K7-binding protein 1 [K04403]
- TAB2 (104046505): LOW QUALITY PROTEIN: TGF-beta-activated kinase 1 and MAP3K7-binding protein 2 [K04404]
- CCL5 (104040509): C-C motif chemokine 5 [K12499]
- IL6 (104042564): interleukin-6 [K05405]
- IL12A (104042903): interleukin-12 subunit alpha [K05406]
- IL12B (104053283): interleukin-12 subunit beta [K05425]
- RIGI (104039496): probable ATP-dependent RNA helicase DDX58 [K12646; EC 5.6.2.6]
- IFIH1 (104042610): interferon-induced helicase C domain-containing protein 1 [K12647; EC 5.6.2.6]
- TRAF3 (104044683): TNF receptor-associated factor 3 isoform X1 [K03174]
- TBK1 (104047645): serine/threonine-protein kinase TBK1 [K05410; EC 2.7.11.10]
- 104039528: interferon epsilon-like [K05414]
- CGAS (104039501): cyclic GMP-AMP synthase [K17834; EC 2.7.7.86]
- STING1 (104053742): stimulator of interferon genes protein [K12654]
- PPP1CC (104044252): LOW QUALITY PROTEIN: serine/threonine-protein phosphatase PP1-gamma catalytic subunit-like [K06269; EC 3.1.3.16]
- PPP1CB (104048680): serine/threonine-protein phosphatase PP1-beta catalytic subunit [K06269; EC 3.1.3.16]
- EIF2AK2 (104044269): interferon-induced, double-stranded RNA-activated protein kinase [K16195; EC 2.7.11.1]
- EIF2S1 (104039359): eukaryotic translation initiation factor 2 subunit 1 [K03237]
- 104050421: uncharacterized protein LOC104050421 isoform X1 [K03237]
- EIF2B1 (104039608): translation initiation factor eIF-2B subunit alpha [K03239]
- EIF2B2 (104040054): translation initiation factor eIF-2B subunit beta [K03754]
- EIF2B3 (104053018): translation initiation factor eIF-2B subunit gamma [K03241]
- EIF2B4 (104041237): LOW QUALITY PROTEIN: translation initiation factor eIF-2B subunit delta [K03680]
- EIF2B5 (104052256): translation initiation factor eIF-2B subunit epsilon [K03240]
- RNASEL (104041831): 2-5A-dependent ribonuclease [K01165]
- HCFC2 (104040260): host cell factor 2 [K27390]
- POU2F1 (104041914): POU domain, class 2, transcription factor 1 isoform X1 [K09364]
- POU2F3 (104044794): POU domain, class 2, transcription factor 3 [K09364]
- IFNAR1 (104049745): interferon alpha/beta receptor 1 [K05130]
- IFNAR2 (104048759): interferon alpha/beta receptor 2 [K05131]
- JAK1 (104052406): LOW QUALITY PROTEIN: tyrosine-protein kinase JAK1-like [K11217; EC 2.7.10.2]
- STAT1 (104041888): signal transducer and activator of transcription 1-alpha/beta isoform X1 [K11220]
- 104046566: zinc finger CCCH-type antiviral protein 1-like [K28004]
- IFNG (104047403): interferon gamma [K04687]
- IFNGR1 (104042236): interferon gamma receptor 1 [K05132]
- IFNGR2 (104044565): interferon gamma receptor 2-like [K05133]
- 104052259: LOW QUALITY PROTEIN: interferon alpha/beta receptor 1-like [K05133]
- JAK2 (104047699): tyrosine-protein kinase JAK2 [K04447; EC 2.7.10.2]
- TAPBPL (104048566): LOW QUALITY PROTEIN: tapasin-related protein-like [K28445]
- PDIA3 (104047511): protein disulfide-isomerase A3 [K08056; EC 5.3.4.1]
- CALR3 (104039450): calreticulin [K08057]
- B2M (104040656): beta-2-microglobulin-like [K08055]
- CD74 (104045017): LOW QUALITY PROTEIN: HLA class II histocompatibility antigen gamma chain [K06505]
- PIK3CD (104042153): LOW QUALITY PROTEIN: phosphatidylinositol 4,5-bisphosphate 3-kinase catalytic subunit delta isoform [K00922; EC 2.7.1.153]
- PIK3CB (104051583): phosphatidylinositol 4,5-bisphosphate 3-kinase catalytic subunit beta isoform [K00922; EC 2.7.1.153]
- PIK3CA (104053577): phosphatidylinositol 4,5-bisphosphate 3-kinase catalytic subunit alpha isoform [K00922; EC 2.7.1.153]
- PIK3R1 (104044331): phosphatidylinositol 3-kinase regulatory subunit alpha isoform X1 [K02649]
- PIK3R3 (104051690): LOW QUALITY PROTEIN: phosphatidylinositol 3-kinase regulatory subunit gamma-like [K02649]
- AKT1 (104041399): RAC-alpha serine/threonine-protein kinase isoform X1 [K04456; EC 2.7.11.1]
- AKT2 (104050288): LOW QUALITY PROTEIN: RAC-beta serine/threonine-protein kinase-like [K04456; EC 2.7.11.1]
- AKT3 (104051362): RAC-gamma serine/threonine-protein kinase [K04456; EC 2.7.11.1]
- TSC1 (104053163): hamartin isoform X1 [K07206]
- TSC2 (104048872): LOW QUALITY PROTEIN: tuberin [K07207]
- RHEB (104046596): GTPase RhebL1 [K07208]
- MTOR (104043159): serine/threonine-protein kinase mTOR [K07203; EC 2.7.11.1]
- EIF4EBP1 (104048078): eukaryotic translation initiation factor 4E-binding protein 1 [K07205]
- SRPK1 (104051103): SRSF protein kinase 1 [K15409; EC 2.7.11.1]
- SRSF1 (104046665): LOW QUALITY PROTEIN: serine/arginine-rich splicing factor 1-like [K12890]
- SRSF3 (104051106): serine/arginine-rich splicing factor 3 [K12892]
- SRSF6 (104040733): LOW QUALITY PROTEIN: serine/arginine-rich splicing factor 6-like [K12893]
- SRSF5 (104045773): serine/arginine-rich splicing factor 5 isoform X1 [K12893]
- SRSF4 (104052066): serine/arginine-rich splicing factor 4 [K12893]
- 104040888: LOW QUALITY PROTEIN: serine/arginine-rich splicing factor 7-like [K12896]
- ALYREF (104040578): THO complex subunit 4 [K12881]
- FASLG (104051447): tumor necrosis factor ligand superfamily member 6 [K04389]
- FAS (104051511): tumor necrosis factor receptor superfamily member 6-like [K04390]
- TNFRSF1A (104051842): tumor necrosis factor receptor superfamily member 1A-like [K03158]
- TRADD (104041883): tumor necrosis factor receptor type 1-associated DEATH domain protein [K03171]
- FADD (104041064): FAS-associated death domain protein [K02373]
- 104042978: caspase-8-like [K04398; EC 3.4.22.61]
- CASP8 (104051994): caspase-8 [K04398; EC 3.4.22.61]
- BID (104041342): BH3-interacting domain death agonist [K04726]
- BAK1 (104044578): bcl-2 homologous antagonist/killer [K14021]
- BCL2L1 (104041700): bcl-2-like protein 1 [K04570]
- 104048577: cytochrome c [K08738]
- 104050046: LOW QUALITY PROTEIN: cytochrome c, somatic-like [K08738]
- APAF1 (104039353): apoptotic protease-activating factor 1 [K02084]
- CASP9 (104050608): LOW QUALITY PROTEIN: caspase-9 [K04399; EC 3.4.22.62]
- CASP3 (104053240): caspase-3 [K02187; EC 3.4.22.56]

[Compounds on the reference map, across all species]
Phosphatidylinositol-3,4,5-trisphosphate; Cyclic GMP-AMP; 2-5A

[Related pathways]
- Spliceosome; Proteasome; p53 signaling pathway; Apoptosis; Toll-like receptor signaling pathway; RIG-I-like receptor signaling pathway
